D-Amino acid metabolism - Sphingomicrobium maritimum
KEGG pathway smat00470
Organism: Sphingomicrobium maritimum (Prokaryotes > Bacteria > Alphaproteobacteria > Sphingomicrobium)
Genes are placed on KEGG's reference pathway by orthology. The organism may not use every step.
Only part of this genome's gene assignments is listed here.
Class: Metabolism > Metabolism of other amino acids

Reactions:
L-Alanine <=> D-Alanine (R00401, EC 5.1.1.1). Catalysed by alanine racemase: alr (WJT74_02540).
D-Glutamine => D-Glutamate. D-Glutamine + H2O <=> D-Glutamate + Ammonia (R01579, EC 3.5.1.2). Catalysed by phosphoribosylformylglycinamidine synthase subunit PurQ / glutaminase: purQ (WJT74_07835).
D-Glutamate => UDP-N-acetylmuramoyl-L-alanyl-D-glutamate. ATP + UDP-N-acetylmuramoyl-L-alanine + D-Glutamate <=> ADP + Orthophosphate + UDP-N-acetylmuramoyl-L-alanyl-D-glutamate (R02783, EC 6.3.2.9). Catalysed by UDP-N-acetylmuramoylalanine--D-glutamate ligase: murD (WJT74_08480).
L-Glutamate <=> D-Glutamate (R00260, EC 5.1.1.3). Catalysed by glutamate racemase: murI (WJT74_03265).
LL-2,6-Diaminoheptanedioate <=> meso-2,6-Diaminoheptanedioate (R02735, EC 5.1.1.7). Catalysed by diaminopimelate epimerase: dapF (WJT74_04175).
